Peptidoglycan biosynthesis in Caryophanon latum

Class: Cell wall biogenesis. Proteins placed by automatic annotation (unreviewed entries).

Member: D-alanine--D-alanine ligase (EC 6.3.2.4). Genes: ddl (A6K76_03620, A0A1C0Z4T8)
  2 D-alanine + ATP = D-alanyl-D-alanine + ADP + phosphate + H(+) [RHEA:11224]
Member: UDP-N-acetylmuramate dehydrogenase (EC 1.3.1.98). Genes: murB (A6K76_03720, A0A1C0Z4R3)
  UDP-N-acetyl-alpha-D-muramate + NADP(+) = UDP-N-acetyl-3-O-(1-carboxyvinyl)-alpha-D-glucosamine + NADPH + H(+) [RHEA:12248]
Member: glutamate racemase (EC 5.1.1.3). Genes: murI (A6K76_00910, A0A1C0Z0X7)
  L-glutamate = D-glutamate [RHEA:12813]
Member: UDP-N-acetylmuramoyl-L-alanine--D-glutamate ligase (EC 6.3.2.9). Genes: murD (A6K76_08715, A0A1C0YW82)
  UDP-N-acetyl-alpha-D-muramoyl-L-alanine + D-glutamate + ATP = UDP-N-acetyl-alpha-D-muramoyl-L-alanyl-D-glutamate + ADP + phosphate + H(+) [RHEA:16429]
Member: UDP-N-acetylglucosamine 1-carboxyvinyltransferase (EC 2.5.1.7). Genes: murA (A6K76_02900, A0A1C0YDK9), murA (A6K76_03025, A0A1C0YDN6)
  phosphoenolpyruvate + UDP-N-acetyl-alpha-D-glucosamine = UDP-N-acetyl-3-O-(1-carboxyvinyl)-alpha-D-glucosamine + phosphate [RHEA:18681]
Member: UDP-N-acetylmuramate--L-alanine ligase (EC 6.3.2.8). Genes: murC (A6K76_16235, A0A1C0Y8B4)
  UDP-N-acetyl-alpha-D-muramate + L-alanine + ATP = UDP-N-acetyl-alpha-D-muramoyl-L-alanine + ADP + phosphate + H(+) [RHEA:23372]
Member: UDP-N-acetylmuramoyl-tripeptide--D-alanyl-D-alanine ligase (EC 6.3.2.10). Genes: murF (A6K76_03615, A0A1C0Z4P5)
  D-alanyl-D-alanine + UDP-N-acetyl-alpha-D-muramoyl-L-alanyl-gamma-D-glutamyl-meso-2,6-diaminopimelate + ATP = UDP-N-acetyl-alpha-D-muramoyl-L-alanyl-gamma-D-glutamyl-meso-2,6-diaminopimeloyl-D-alanyl-D-alanine + ADP + phosphate + H(+) [RHEA:28374]
Member: phospho-N-acetylmuramoyl-pentapeptide-transferase (EC 2.7.8.13). Genes: mraY (A6K76_08710, A0A1C0YW86)
  UDP-N-acetyl-alpha-D-muramoyl-L-alanyl-gamma-D-glutamyl-meso-2,6-diaminopimeloyl-D-alanyl-D-alanine + di-trans,octa-cis-undecaprenyl phosphate = di-trans,octa-cis-undecaprenyl diphospho-N-acetyl-alpha-D-muramoyl-L-alanyl-D-glutamyl-meso-2,6-diaminopimeloyl-D-alanyl-D-alanine + UMP [RHEA:28386]
Member: undecaprenyldiphospho-muramoylpentapeptide beta-N-acetylglucosaminyltransferase (EC 2.4.1.227). Genes: murG (A6K76_01880, A0A1C0YUL9)
  di-trans,octa-cis-undecaprenyl diphospho-N-acetyl-alpha-D-muramoyl-L-alanyl-D-glutamyl-meso-2,6-diaminopimeloyl-D-alanyl-D-alanine + UDP-N-acetyl-alpha-D-glucosamine = di-trans,octa-cis-undecaprenyl diphospho-[N-acetyl-alpha-D-glucosaminyl-(1->4)]-N-acetyl-alpha-D-muramoyl-L-alanyl-D-glutamyl-meso-2,6-diaminopimeloyl-D-alanyl-D-alanine + UDP + H(+) [RHEA:31227]
Other members. Genes: A6K76_07345 (A0A1C0YYQ4), murE (A6K76_04865, A0A1C0Z2R8)
